AGORA2 Bifidobacterium indicum LMG 11587 DSM 20214, a genome-scale metabolic model of Bifidobacterium indicum LMG 11587 DSM 20214: subsystems with one or two reactions

Glutathione metabolism
- L-cysteinylglycine + H2O -> L-cysteine + Glycine in the cytosol. Alanyl Aminopeptidase (Cys-Gly) (EC 3.4.11.1, 3.4.11.2, 3.4.11.23, 3.4.13.-, 3.4.13.18), encoded by BINDI_RS05040 or BINDI_RS01685.
- L-cysteinylglycine + L-glutamate -> Reduced glutathione + H2O in the cytosol. Gamma-glutamyltransferase (EC 2.3.2.2), no gene assigned.

Benzoate degradation
- 2-Carboxy-2,5-dihydro-5-oxofuran-2-acetate + H+ -> 5-Oxo-4,5-dihydrofuran-2-acetate + CO2 in the cytosol. 4-carboxymuconolactone decarboxylase (EC 4.1.1.44), encoded by BINDI_RS06885.

Heme synthesis
- Coproporphyrinogen III + 2 H+ + O2 -> 2 CO2 + 2 H2O + Protoporphyrinogen IX in the cytosol. Coproporphyrinogen Oxidase (O2 Required) (EC 1.3.3.3), encoded by BINDI_RS03555.

Pyrimidine catabolism
- dUTP + H2O -> dUMP + H+ + Diphosphate in the cytosol. DUTP Diphosphatase (EC 3.6.1.-, 3.6.1.23, 3.6.1.9), encoded by BINDI_RS02615.
- CMP + H2O -> Cytidine + phosphate in the cytosol. 5-Nucleotidase (CMP) (EC 3.1.3.5, 3.1.3.91), no gene assigned.

Nucleotide sugar metabolism
- dTTP + D-Glucose 1-phosphate + H+ -> dTDP-glucose(2-) + Diphosphate in the cytosol. Glucose-1-Phosphate Thymidylyltransferase (EC 2.7.7.24), encoded by BINDI_RS00945.
- dTDP-glucose(2-) -> dTDP-4-dehydro-6-deoxy-alpha-D-glucose(2-) + H2O in the cytosol. DTDPglucose 4, 6-Dehydratase (EC 4.2.1.46), encoded by BINDI_RS00935.

tRNA Charging
- ATP + L-glutamate + tRNA (Glu) -> AMP + L-Glutamyl-tRNA(Glu) + Diphosphate in the cytosol. Glutamyl-tRNA synthetase (EC 6.1.1.17), encoded by BINDI_RS01045.

Miscellaneous
- CO2 + H2O <-> H+ + Bicarbonate in the cytosol. Carboxylic Acid Dissociation (EC 4.2.1.1), encoded by BINDI_RS00200.

Glyoxylate and dicarboxylate metabolism
- 2-phosphonatoglycolate(3-) + H2O -> glycolate + phosphate in the cytosol. Phosphoglycolate Phosphatase (EC 3.1.3.18), encoded by BINDI_RS03055.

Oxidative phosphorylation
- H2O + Diphosphate -> H+ + 2 phosphate in the cytosol. Inorganic Diphosphatase (EC 3.6.1.1), encoded by BINDI_RS06225.

Lipoate metabolism
- ATP + Lipoate <-> lipoyl-AMP(1-) + Diphosphate in the cytosol. RE1944 (EC 2.3.1.65), encoded by BINDI_RS01525.

ROS detoxification
- 2 H+ + 2 superoxide -> Hydrogen peroxide + O2 in the cytosol. Superoxide Dismutase (EC 1.15.1.1), encoded by BINDI_RS04325.
- Hydrogen peroxide + Reduced thioredoxin -> 2 H2O + Oxidized thioredoxin in the cytosol. hydrogen peroxide reductase (thioredoxin) (EC 1.11.1.7), encoded by BINDI_RS01475.

Butanoate metabolism
- H2O + NAD+ + Succinic semialdehyde <-> 2 H+ + NADH + Succinate in the cytosol. succinate-semialdehyde dehydrogenase (NAD), reversible (EC 1.2.1.16, 1.2.1.24), encoded by BINDI_RS03210.
- H2O + NADP+ + Succinic semialdehyde <-> 2 H+ + NADPH + Succinate in the cytosol. succinate-semialdehyde dehydrogenase (NADP), reversible (EC 1.2.1.16), encoded by BINDI_RS03210.

Lipopolysaccharide biosynthesis
- dTDP-4-dehydro-6-deoxy-L-mannose(2-) + H+ + NADPH <-> dTDP-L-rhamnose + NADP+ in the cytosol. dTDP-4-dehydrorhamnose reductase, reversible (EC 1.1.1.133), encoded by BINDI_RS00940.

Thiamine metabolism
- ATP + Thiamin -> AMP + H+ + Thiamine diphosphate in the cytosol. Thiamin Pyrophosphokinase (Ec 2.7.6.2), encoded by BINDI_RS07100.

Others
- H2O + Peptide-L-methionine + Oxidized thioredoxin <-> Peptide-L-methionine (R)-S-oxide + Reduced thioredoxin in the cytosol. Peptide-methionine thioredoxin-disulfide S-oxidoreductase, encoded by BINDI_RS02300.

Sulfur metabolism
- H+ + NADPH + Oxidized thioredoxin <-> NADP+ + Reduced thioredoxin in the cytosol. Thioredoxin reductase (EC 1.8.1.9), encoded by BINDI_RS06960.

Unassigned
- Isocitrate + NADP+ <-> oxalatosuccinate(3-) + H+ + NADPH in the cytosol. Isocitrate:NADP+ Oxidoreductase (Decarboxylating) Ec:1.1.1.42, encoded by BINDI_RS02925.
- oxalatosuccinate(3-) + H+ -> 2-Oxoglutarate + CO2 in the cytosol. Oxalosuccinate:NADP+ Oxidoreductase (Decarboxylating) Ec:1.1.1.42, encoded by BINDI_RS02925.